Organism: Amaranthus hypochondriacus
Source: PlantRegMap
Method: promoter scan with the factor's binding motif, no further support

Genes with the motif in their promoter (392):
AHYPO_000165 AHYPO_000210 AHYPO_000226 AHYPO_000289 AHYPO_000362 AHYPO_000510 AHYPO_000553 AHYPO_000772 AHYPO_000793 AHYPO_000889 AHYPO_000976 AHYPO_001021 AHYPO_001155 AHYPO_001379 AHYPO_001472 AHYPO_001552 AHYPO_001583 AHYPO_001584 AHYPO_001618 AHYPO_001652 AHYPO_001701 AHYPO_001736 AHYPO_001776 AHYPO_001818 AHYPO_001845
AHYPO_001907 AHYPO_001916 AHYPO_001982 AHYPO_002100 AHYPO_002104 AHYPO_002214 AHYPO_002303 AHYPO_002602 AHYPO_002686 AHYPO_002720 AHYPO_002754 AHYPO_002843 AHYPO_002897 AHYPO_002966 AHYPO_003123 AHYPO_003125 AHYPO_003139 AHYPO_003150 AHYPO_003168 AHYPO_003310 AHYPO_003321 AHYPO_003416 AHYPO_003475 AHYPO_003492 AHYPO_003502
AHYPO_003518 AHYPO_003566 AHYPO_003580 AHYPO_003746 AHYPO_003806 AHYPO_003846 AHYPO_003850 AHYPO_003927 AHYPO_004107 AHYPO_004181 AHYPO_004258 AHYPO_004282 AHYPO_004311 AHYPO_004471 AHYPO_004479 AHYPO_004491 AHYPO_004549 AHYPO_004591 AHYPO_004601 AHYPO_004731 AHYPO_004747 AHYPO_004750 AHYPO_004795 AHYPO_004826 AHYPO_004840
AHYPO_004943 AHYPO_005227 AHYPO_005333 AHYPO_005463 AHYPO_005481 AHYPO_005517 AHYPO_005700 AHYPO_005758 AHYPO_005784 AHYPO_005813 AHYPO_005818 AHYPO_005888 AHYPO_006038 AHYPO_006183 AHYPO_006257 AHYPO_006305 AHYPO_006338 AHYPO_006349 AHYPO_006352 AHYPO_006358 AHYPO_006383 AHYPO_006387 AHYPO_006397 AHYPO_006553 AHYPO_006567
AHYPO_006614 AHYPO_006619 AHYPO_006778 AHYPO_006822 AHYPO_006865 AHYPO_006938 AHYPO_007074 AHYPO_007137 AHYPO_007260 AHYPO_007354 AHYPO_007374 AHYPO_007398 AHYPO_007454 AHYPO_007482 AHYPO_007500 AHYPO_007633 AHYPO_007800 AHYPO_007817 AHYPO_008108 AHYPO_008267 AHYPO_008296 AHYPO_008310 AHYPO_008380 AHYPO_008385 AHYPO_008386
AHYPO_008474 AHYPO_008589 AHYPO_008814 AHYPO_008833 AHYPO_008930 AHYPO_008962 AHYPO_008990 AHYPO_009119 AHYPO_009155 AHYPO_009199 AHYPO_009299 AHYPO_009308 AHYPO_009357 AHYPO_009552 AHYPO_009642 AHYPO_009663 AHYPO_009697 AHYPO_009718 AHYPO_009775 AHYPO_009818 AHYPO_009874 AHYPO_010003 AHYPO_010042 AHYPO_010142 AHYPO_010227
AHYPO_010241 AHYPO_010362 AHYPO_010418 AHYPO_010426 AHYPO_010444 AHYPO_010559 AHYPO_010640 AHYPO_010766 AHYPO_010827 AHYPO_010883 AHYPO_010995 AHYPO_011016 AHYPO_011186 AHYPO_011296 AHYPO_011363 AHYPO_011375 AHYPO_011468 AHYPO_011598 AHYPO_011644 AHYPO_011787 AHYPO_011824 AHYPO_011958 AHYPO_011977 AHYPO_012025 AHYPO_012026
AHYPO_012029 AHYPO_012032 AHYPO_012042 AHYPO_012067 AHYPO_012118 AHYPO_012253 AHYPO_012278 AHYPO_012389 AHYPO_012406 AHYPO_012407 AHYPO_012435 AHYPO_012442 AHYPO_012451 AHYPO_012463 AHYPO_012487 AHYPO_012509 AHYPO_012532 AHYPO_012607 AHYPO_012751 AHYPO_012764 AHYPO_012834 AHYPO_012881 AHYPO_012946 AHYPO_013057 AHYPO_013059
AHYPO_013086 AHYPO_013113 AHYPO_013135 AHYPO_013138 AHYPO_013144 AHYPO_013157 AHYPO_013173 AHYPO_013487 AHYPO_013547 AHYPO_013597 AHYPO_013627 AHYPO_013674 AHYPO_013707 AHYPO_013806 AHYPO_013819 AHYPO_014123 AHYPO_014129 AHYPO_014145 AHYPO_014223 AHYPO_014269 AHYPO_014429 AHYPO_014538 AHYPO_014618 AHYPO_014682 AHYPO_014691
AHYPO_014745 AHYPO_014849 AHYPO_014869 AHYPO_015182 AHYPO_015246 AHYPO_015256 AHYPO_015348 AHYPO_015435 AHYPO_015512 AHYPO_015545 AHYPO_015598 AHYPO_015622 AHYPO_015718 AHYPO_015868 AHYPO_015931 AHYPO_016019 AHYPO_016062 AHYPO_016063 AHYPO_016078 AHYPO_016086 AHYPO_016146 AHYPO_016154 AHYPO_016260 AHYPO_016268 AHYPO_016270
AHYPO_016281 AHYPO_016284 AHYPO_016434 AHYPO_016466 AHYPO_016571 AHYPO_016708 AHYPO_016722 AHYPO_016763 AHYPO_016810 AHYPO_016976 AHYPO_016977 AHYPO_016983 AHYPO_017022 AHYPO_017055 AHYPO_017062 AHYPO_017074 AHYPO_017080 AHYPO_017092 AHYPO_017109 AHYPO_017206 AHYPO_017211 AHYPO_017262 AHYPO_017265 AHYPO_017283 AHYPO_017284
AHYPO_017336 AHYPO_017421 AHYPO_017422 AHYPO_017459 AHYPO_017590 AHYPO_017598 AHYPO_017673 AHYPO_017702 AHYPO_017758 AHYPO_017875 AHYPO_017941 AHYPO_017987 AHYPO_017989 AHYPO_018000 AHYPO_018048 AHYPO_018128 AHYPO_018296 AHYPO_018313 AHYPO_018329 AHYPO_018405 AHYPO_018409 AHYPO_018458 AHYPO_018527 AHYPO_018584 AHYPO_018691
AHYPO_018867 AHYPO_018872 AHYPO_018954 AHYPO_018973 AHYPO_019068 AHYPO_019113 AHYPO_019218 AHYPO_019238 AHYPO_019271 AHYPO_019337 AHYPO_019356 AHYPO_019425 AHYPO_019429 AHYPO_019517 AHYPO_019530 AHYPO_019544 AHYPO_019658 AHYPO_019697 AHYPO_019720 AHYPO_019770 AHYPO_019800 AHYPO_019801 AHYPO_019900 AHYPO_019996 AHYPO_020036
AHYPO_020047 AHYPO_020057 AHYPO_020065 AHYPO_020069 AHYPO_020117 AHYPO_020186 AHYPO_020199 AHYPO_020210 AHYPO_020220 AHYPO_020229 AHYPO_020343 AHYPO_020545 AHYPO_020560 AHYPO_020597 AHYPO_020612 AHYPO_020633 AHYPO_020636 AHYPO_020641 AHYPO_020691 AHYPO_020823 AHYPO_020913 AHYPO_020939 AHYPO_020986 AHYPO_021048 AHYPO_021049
AHYPO_021050 AHYPO_021103 AHYPO_021107 AHYPO_021221 AHYPO_021248 AHYPO_021276 AHYPO_021278 AHYPO_021462 AHYPO_021536 AHYPO_021604 AHYPO_021614 AHYPO_021689 AHYPO_021695 AHYPO_021759 AHYPO_021761 AHYPO_021901 AHYPO_021951 AHYPO_021981 AHYPO_022004 AHYPO_022020 AHYPO_022043 AHYPO_022059 AHYPO_022077 AHYPO_022126 AHYPO_022161
AHYPO_022194 AHYPO_022335 AHYPO_022376 AHYPO_022518 AHYPO_022531 AHYPO_022533 AHYPO_022584 AHYPO_022677 AHYPO_022705 AHYPO_022738 AHYPO_022739 AHYPO_022813 AHYPO_022833 AHYPO_022862 AHYPO_022868 AHYPO_022913 AHYPO_022996

Regulon: AHYPO_004571 targets
